Aminobenzoate degradation in Pseudolactococcus plantarum NBRC 100936
Subsystem of 1348632.3 (emmamglass/ProbioticsAndWomensHealth), a genome-scale metabolic model of Pseudolactococcus plantarum NBRC 100936. It holds 5 reactions and 8 genes.
The model file names no subsystems; reactions are grouped by the subsystem or pathway that their identifiers have in BiGG, VMH, KEGG or MetaCyc, so a group may be only a fragment of its pathway.
The model names genes by KEGG entries, such as lrn:CMV25_05710. These are probably homologs, not this organism's own genes.

1. Acylamide aminohydrolase, EC 3.5.1.4
   Benzamide + H2O -> Benzoate + NH3  (cytosol)
   Genes: lrn:CMV25_05710 or vei:Veis_0353 or lagg:B0E33_10030

2. (S)-2-Hydroxy-2-Phenylacetate:Acceptor 2-Oxidoreductase, EC 1.1.99.31
   (S)-Mandelate + FMN <-> Benzoylformate + FMNH2  (cytosol)
   Genes: bhm:D558_0941

3. Benzoyl phosphate phosphohydrolase, EC 3.6.1.7
   Benzoyl phosphate + H2O -> Phosphate + H+ + Benzoate  (cytosol)
   Genes: lpk:LACPI_0752

4. vanillin:NAD oxidoreductase, EC 1.2.1.67
   Vanillin + H2O + NAD <-> Vanillate + NADH + 2 H+  (cytosol)
   Genes: phr:C6569_00880 or pstg:E8M01_18255

5. 4-Nitrophenylphosphatase, EC 3.1.3.1, 3.1.3.2, 3.1.3.41
   4-Nitrophenyl phosphate + H2O <-> PNP + Phosphate  (cytosol)
   Genes: lrn:CMV25_10845